Glycolysis in Parastagonospora nodorum SN15

Class: Carbohydrate degradation. Proteins placed by automatic annotation (unreviewed entries).

Sub-pathway: D-glyceraldehyde 3-phosphate and glycerone phosphate from D-glucose
Step 1 of 4: hexokinase (EC 2.7.1.1). Genes: JI435_095340 (A0A7U2HTD4)
  a D-hexose + ATP = a D-hexose 6-phosphate + ADP + H(+) [RHEA:22740]
  D-fructose + ATP = D-fructose 6-phosphate + ADP + H(+) [RHEA:16125]
Step 2 of 4: glucose-6-phosphate isomerase (EC 5.3.1.9). Genes: pgi (JI435_136080, A0A7U2IBC9)
  alpha-D-glucose 6-phosphate = beta-D-fructose 6-phosphate [RHEA:11816]
Step 3 of 4: 6-phosphofructokinase (EC 2.7.1.11). Genes: JI435_025390 (A0A7U2HVP6)
  beta-D-fructose 6-phosphate + ATP = beta-D-fructose 1,6-bisphosphate + ADP + H(+) [RHEA:16109]
Step 4 of 4: fructose-bisphosphate aldolase (EC 4.1.2.13). Genes: JI435_082260 (A0A7U2EX84), JI435_008320 (A0A7U2HX43), JI435_132320 (A0A7U2ICJ6)
  beta-D-fructose 1,6-bisphosphate = D-glyceraldehyde 3-phosphate + dihydroxyacetone phosphate [RHEA:14729]

Sub-pathway: D-glyceraldehyde 3-phosphate from glycerone phosphate
Step 1 of 1: triose-phosphate isomerase (EC 5.3.1.1). Genes: JI435_159940 (A0A7U2FIU7), JI435_126890 (A0A7U2IBM5)
  D-glyceraldehyde 3-phosphate = dihydroxyacetone phosphate [RHEA:18585]

Sub-pathway: pyruvate from D-glyceraldehyde 3-phosphate
Step 1 of 5: glyceraldehyde-3-phosphate dehydrogenase (phosphorylating) (EC 1.2.1.12); glyceraldehyde-3-phosphate dehydrogenase (NAD(P)(+)) (phosphorylating) (EC 1.2.1.59). Genes: JI435_012780 (A0A7U2F0A2)
  D-glyceraldehyde 3-phosphate + phosphate + NAD(+) = (2R)-3-phospho-glyceroyl phosphate + NADH + H(+) [RHEA:10300]
Step 3 of 5: phosphoglycerate mutase (2,3-diphosphoglycerate-dependent) (EC 5.4.2.11); phosphoglycerate mutase (2,3-diphosphoglycerate-independent) (EC 5.4.2.12). Genes: JI435_157770 (A0A7U2FDZ7)
  (2R)-2-phosphoglycerate = (2R)-3-phosphoglycerate [RHEA:15901]
Step 4 of 5: phosphopyruvate hydratase (EC 4.2.1.11). Genes: JI435_035710 (A0A7U2EUX5)
  (2R)-2-phosphoglycerate = phosphoenolpyruvate + H2O [RHEA:10164]
Step 5 of 5: pyruvate kinase (EC 2.7.1.40). Genes: JI435_008190 (A0A7U2EQR4)
  pyruvate + ATP = phosphoenolpyruvate + ADP + H(+) [RHEA:18157]

Not placed at a step:
Other members. Genes: JI435_156200 (A0A7U2EW94), JI435_084800 (A0A7U2F786), JI435_108320 (A0A7U2FKI1), JI435_025490 (A0A7U2HY81)
